L-kynurenine degradation in Klenkia marina

Class: Amino-acid degradation. Proteins placed by automatic annotation (unreviewed entries).

Sub-pathway: L-alanine and anthranilate from L-kynurenine
Step 1 of 1: kynureninase (EC 3.7.1.3). Genes: kynU (SAMN03159343_2056, A0A1G4Y624)
  L-kynurenine + H2O = anthranilate + L-alanine + H(+) [RHEA:16813]
  3-hydroxy-L-kynurenine + H2O = 3-hydroxyanthranilate + L-alanine + H(+) [RHEA:25143]
